Gut microbiome atlas model msp_0753: Reactions with no subsystem (part 3 of 3)
Organism: unclassified Muribaculaceae (metagenomic species pangenome msp_0753)
489 reactions.

319. NADH:ubiquinone oxidoreductase (rxn06108), EC 1.6.5.3
   NADH + H+ + Q -> NAD + QH2  (cytosol)

320. Protein-tyrosine-phosphate phosphohydrolase (rxn06182), EC 3.1.3.48
   H2O + Protein tyrosine phosphate -> Phosphate + H+ + Protein tyrosine  (cytosol)

321. ATP:protein-L-histidine N(pi)-phosphotransferase (rxn06197), EC 2.7.13.1
   ADP + H+ + Protein N-pros-phosphohistidine -> ATP + Protein histidine  (cytosol)

322. rxn06285, EC 2.1.1.72
   S-Adenosyl-L-methionine + DNA adenine -> S-Adenosyl-homocysteine + H+ + DNA 6-methylaminopurine  (cytosol)

323. tRNA-uridine uracilmutase (rxn06298), EC 5.4.99.12
   tRNA uridine -> tRNA pseudouridine  (cytosol)

324. Plasmenylcholine 2-acylhydrolase (rxn06312), EC 3.1.1.4
   H2O + Plasmenylcholine -> H+ + 1-Alkenylglycerophosphocholine + Alkanate  (cytosol)

325. 1-(1-Alkenyl)-sn-glycero-3-phosphocholine acylhydrolase (rxn03102), EC 3.1.1.5
   H2O + 1-Alkenylglycerophosphocholine -> H+ + Glycerophosphocholine + Alkenate  (cytosol)

326. ATP:myosin-light-chain O-phosphotransferase (rxn06325), EC 2.7.11.18
   ATP + Myosin light chain -> ADP + Myosin light chain phosphate  (cytosol)

327. alpha-L-fucoside fucohydrolase (rxn06328), EC 3.2.1.51
   H2O + alpha-L-Fucoside -> Alcohol + L-Fucose  (cytosol)

328. (3R)-3-Hydroxyacyl-CoA hydro-lyase (rxn06347), EC 4.2.1.17
   (R)-3-Hydroxyacyl-CoA <-> H2O + cis-2,3-Dehydroacyl-CoA  (cytosol)

329. tRNA-guanine:queuine tRNA-ribosyltransferase (rxn06485), EC 2.4.2.29
   Base Q + tRNA guanine -> H+ + Guanine + tRNA queuine  (cytosol)

330. Monocarboxylic acid amide amidohydrolase (rxn06522), EC 3.5.1.4
   H2O + Monocarboxylic acid amide -> NH3 + Carboxylic acid  (cytosol)

331. NADH:protein-disulfide oxidoreductase (rxn06525), EC 1.8.1.8
   NAD + Protein dithiol -> NADH + H+ + Protein disulfide  (cytosol)

332. NADPH:protein-disulfide oxidoreductase (rxn06526), EC 1.8.1.8
   NADP + Protein dithiol <-> NADPH + H+ + Protein disulfide  (cytosol)

333. UDPglucose:poly(glycerol-phosphate) alpha-D-glucosyltransferase (rxn06565), EC 2.4.1.52
   UDP-glucose + (Glycerophosphate)n <-> UDP + alpha-D-Glucosylpoly(glycerol phosphate)  (cytosol)

334. S-(2-Hydroxyacyl)glutathione hydrolase (rxn06584), EC 3.1.2.6
   H2O + S-(2-Hydroxyacyl)glutathione -> GSH + 2-Hydroxy carboxylate  (cytosol)

335. arsenate reductase (rxn08171), EC 1.20.4.1
   2 GSH + 2 H+ + Arsenate <-> H2O + Oxidized glutathione + Arsenite  (cytosol)

336. Aminoacyl-tRNA aminoacylhydrolase (rxn06624), EC 3.1.1.29
   H2O + N-Substituted aminoacyl-tRNA -> H+ + tRNA + N-Substituted amino acid  (cytosol)

337. biotin-carboxyl-carrier-protein:carbon-dioxide ligase (ADP-forming) (rxn06672), EC 6.3.4.14
   ATP + H2CO3 + Holo-[carboxylase] <-> ADP + Phosphate + H+ + Carboxybiotin-carboxyl-carrier protein  (cytosol)

338. Digalactosyl-diacylglycerol galactohydrolase (rxn06701), EC 3.2.1.22
   H2O + DGDG -> Galactose + MGDG  (cytosol)

339. D-Galactosyl-N-acetyl-D-galactosaminyl-(N-acetylneuraminyl)-D- (rxn06751), EC 3.2.1.23
   H2O + GM1 -> Galactose + GM2  (cytosol)

340. Cyanoglycoside glucohydrolase (rxn06823), EC 3.2.1.21
   H2O + Cyanoglycoside -> D-Glucose + Cyanohydrin  (cytosol)

341. rxn06889, EC 1.1.1.1
   cis-3-Chloro-2-propene-1-ol -> 2 H+ + cis-3-Chloroallyl aldehyde  (cytosol)

342. rubredoxin:superoxide oxidoreductase (rxn06958), EC 1.15.1.2
   2 H+ + O2- + Reduced rubredoxin <-> H2O2 + Oxidized rubredoxin  (cytosol)

343. rxn07056, EC 3.5.1.1, 3.5.1.2, 3.5.1.3, 3.5.1.4, 3.5.1.5, 3.5.1.6, 3.5.1.12, 3.5.1.19, 3.5.1.20, 3.5.1.29, 3.5.1.30, 3.5.1.35, 3.5.1.38, 3.5.1.42, 3.5.1.43, 3.5.1.44
   H2O + Amide -> NH3 + Carboxylic acid  (cytosol)

344. rxn07059, EC 3.5.3.5, 3.5.3.6, 3.5.3.9, 3.5.3.12, 3.5.3.13
   NH3 + Amide -> H2O + H+ + Amidines  (cytosol)

345. myo-inositol-hexakisphosphate 5-phosphohydrolase (rxn07414), EC 3.1.3.62, 3.1.3.72
   H2O + Phytate -> Phosphate + H+ + myo-Inositol 1,2,3,4,6-pentakisphosphate  (cytosol)

346. myo-inositol-hexakisphosphate 5-phosphohydrolase (rxn07415), EC 3.1.3.62
   H2O + Phytate -> Phosphate + H+ + myo-Inositol pentakisphosphate  (cytosol)

347. 3-oxoacyl-[acyl-carrier-protein] reductase (n-C12:1) (rxn07987), EC 1.1.1.100
   NADPH + H+ + 3-oxo-cis-dodec-5-enoyl-[acyl-carrier protein] -> NADP + (R)-3-hydroxy-cis-dodec-5-enoyl-[acyl-carrier protein]  (cytosol)

348. 3-oxoacyl-[acyl-carrier-protein] reductase (n-C14:1) (rxn07989), EC 1.1.1.100
   NADPH + H+ + 3-oxo-cis-myristol-7-eoyl-[acyl-carrier protein] -> NADP + (R)-3-hydroxy-cis-myristol-7-eoyl-[acyl-carrier protein]  (cytosol)

349. 3-oxoacyl-[acyl-carrier-protein] reductase (n-C16:1) (rxn07991), EC 1.1.1.100
   NADPH + H+ + 3-oxo-cis-palm-9-eoyl-[acyl-carrier protein] -> NADP + (R)-3-hydroxy-cis-palm-9-eoyl-[acyl-carrier protein]  (cytosol)

350. 3-oxoacyl-[acyl-carrier-protein] reductase (n-C18:0) (rxn07992), EC 1.1.1.100
   NADPH + H+ + 3-Oxooctadecanoyl-[acyl-carrier protein] -> NADP + R-3-Hydroxyoctadecanoyl-acyl-carrierprotein-  (cytosol)

351. 3-oxoacyl-[acyl-carrier-protein] reductase (n-C18:1) (rxn07993), EC 1.1.1.100
   NADPH + H+ + 3-oxo-cis-vacc-11-enoyl-[acyl-carrier protein] -> NADP + (R)-3-hydroxy-cis-vacc-11-enoyl-[acyl-carrier protein]  (cytosol)

352. 3-oxoacyl-[acyl-carrier-protein] reductase (n-C4:0) (rxn07994), EC 1.1.1.100
   NADPH + H+ + Acetoacetyl-ACP -> NADP + (R)-3-Hydroxyacyl-[acyl-carrier protein]  (cytosol)

353. Biotin synthase (rxn08180), EC 2.8.1.6
   S-Adenosyl-L-methionine + S + Dethiobiotin -> L-Methionine + H+ + BIOT + 5'-Deoxyadenosine  (cytosol)

354. diacylglycerol kinase (n-C12:0) (rxn08294), EC 2.7.1.107
   ATP + 1,2-Diacyl-sn-glycerol didodecanoyl -> ADP + 1,2-didodecanoyl-sn-glycerol 3-phosphate  (cytosol)

355. Phospholipase A1 (phosphatidate, n-C12:0) (periplasm) (rxn09123), EC 3.1.1.32
   H2O + 1,2-didodecanoyl-sn-glycerol 3-phosphate -> H+ + ddca + 2-dodecanoyl-sn-glycerol 3-phosphate  (cytosol)

356. Lysophospholipase L2 (2-acylglycerophosphotidate, n-C12:0) (rxn08817), EC 3.1.1.5
   H2O + 2-dodecanoyl-sn-glycerol 3-phosphate -> H+ + Glycerol-3-phosphate + ddca  (cytosol)

357. Phospholipase A2 (phosphatidate, n-C12:0) (periplasm) (rxn09144), EC 3.1.1.4
   H2O + 1,2-didodecanoyl-sn-glycerol 3-phosphate -> H+ + ddca + 1-dodecanoyl-sn-glycerol 3-phosphate  (cytosol)

358. 1-tetradecanoyl-sn-glycerol 3-phosphate O-acyltransferase (n-C12:0) (rxn08083), EC 2.3.1.51
   Dodecanoyl-ACP + 1-dodecanoyl-sn-glycerol 3-phosphate -> ACP + 1,2-didodecanoyl-sn-glycerol 3-phosphate  (cytosol)

359. Lysophospholipase L1 (2-acylglycerophosphotidate, n-C12:0) (periplasm) (rxn08796), EC 3.1.1.5
   H2O + 1-dodecanoyl-sn-glycerol 3-phosphate -> H+ + Glycerol-3-phosphate + ddca  (cytosol)

360. diacylglycerol kinase (n-C14:0) (rxn08295), EC 2.7.1.107
   ATP + 1,2-Diacyl-sn-glycerol ditetradecanoyl -> ADP + 1,2-ditetradecanoyl-sn-glycerol 3-phosphate  (cytosol)

361. Phospholipase A1 (phosphatidate, n-C14:0) (periplasm) (rxn09124), EC 3.1.1.32
   H2O + 1,2-ditetradecanoyl-sn-glycerol 3-phosphate -> H+ + Myristic acid + 2-tetradecanoyl-sn-glycerol 3-phosphate  (cytosol)

362. Lysophospholipase L2 (2-acylglycerophosphotidate, n-C14:0) (rxn08818), EC 3.1.1.5
   H2O + 2-tetradecanoyl-sn-glycerol 3-phosphate -> H+ + Glycerol-3-phosphate + Myristic acid  (cytosol)

363. Phospholipase A2 (phosphatidate, n-C14:0) (periplasm) (rxn09145), EC 3.1.1.4
   H2O + 1,2-ditetradecanoyl-sn-glycerol 3-phosphate -> H+ + Myristic acid + 1-tetradecanoyl-sn-glycerol 3-phosphate  (cytosol)

364. 1-tetradecanoyl-sn-glycerol 3-phosphate O-acyltransferase (n-C14:0) (rxn08084), EC 2.3.1.51
   Myristoyl-ACP + 1-tetradecanoyl-sn-glycerol 3-phosphate -> ACP + 1,2-ditetradecanoyl-sn-glycerol 3-phosphate  (cytosol)

365. Lysophospholipase L1 (2-acylglycerophosphotidate, n-C14:0) (periplasm) (rxn08797), EC 3.1.1.5
   H2O + 1-tetradecanoyl-sn-glycerol 3-phosphate -> H+ + Glycerol-3-phosphate + Myristic acid  (cytosol)

366. myristoyl-1-acylglycerol-3-phosphate O-acyltransferase (rxn10212), EC 2.3.1.51
   Myristoyl-CoA + 1-tetradecanoyl-sn-glycerol 3-phosphate -> CoA + 1,2-ditetradecanoyl-sn-glycerol 3-phosphate  (cytosol)

367. diacylglycerol kinase (n-C14:1) (rxn08296), EC 2.7.1.107
   ATP + 1,2-Diacyl-sn-glycerol ditetradec-7-enoyl -> ADP + 1,2-ditetradec-7-enoyl-sn-glycerol 3-phosphate  (cytosol)

368. diacylglycerol kinase (n-C16:0) (rxn08297), EC 2.7.1.107
   ATP + 1,2-Diacyl-sn-glycerol dihexadecanoyl -> ADP + 1,2-dihexadecanoyl-sn-glycerol 3-phosphate  (cytosol)

369. Phospholipase A1 (phosphatidate, n-C16:0) (periplasm) (rxn09126), EC 3.1.1.32
   H2O + 1,2-dihexadecanoyl-sn-glycerol 3-phosphate -> H+ + Palmitate + 2-hexadecanoyl-sn-glycerol 3-phosphate  (cytosol)

370. Lysophospholipase L2 (2-acylglycerophosphotidate, n-C16:0) (rxn08820), EC 3.1.1.5
   H2O + 2-hexadecanoyl-sn-glycerol 3-phosphate -> H+ + Glycerol-3-phosphate + Palmitate  (cytosol)

371. Phospholipase A2 (phosphatidate, n-C16:0) (periplasm) (rxn09147), EC 3.1.1.4
   H2O + 1,2-dihexadecanoyl-sn-glycerol 3-phosphate -> H+ + Palmitate + 1-hexadecanoyl-sn-glycerol 3-phosphate  (cytosol)

372. 1-hexadecanoyl-sn-glycerol 3-phosphate O-acyltransferase (n-C16:0) (rxn08086), EC 2.3.1.51
   Palmitoyl-ACP + 1-hexadecanoyl-sn-glycerol 3-phosphate -> ACP + 1,2-dihexadecanoyl-sn-glycerol 3-phosphate  (cytosol)

373. Lysophospholipase L1 (2-acylglycerophosphotidate, n-C16:0) (periplasm) (rxn08799), EC 3.1.1.5
   H2O + 1-hexadecanoyl-sn-glycerol 3-phosphate -> H+ + Glycerol-3-phosphate + Palmitate  (cytosol)

374. palmitoyl-1-acylglycerol-3-phosphate O-acyltransferase (rxn10211), EC 2.3.1.51
   Palmitoyl-CoA + 1-hexadecanoyl-sn-glycerol 3-phosphate -> CoA + 1,2-dihexadecanoyl-sn-glycerol 3-phosphate  (cytosol)

375. diacylglycerol kinase (n-C16:1) (rxn08298), EC 2.7.1.107
   ATP + 1,2-Diacyl-sn-glycerol dihexadec-9-enoyl -> ADP + 1,2-dihexadec-9-enoyl-sn-glycerol 3-phosphate  (cytosol)

376. Phospholipase A1 (phosphatidate, n-C16:1) (periplasm) (rxn09127), EC 3.1.1.32
   H2O + 1,2-dihexadec-9-enoyl-sn-glycerol 3-phosphate -> H+ + hexadecenoate + 2-hexadec-9-enoyl-sn-glycerol 3-phosphate  (cytosol)

377. Lysophospholipase L2 (2-acylglycerophosphotidate, n-C16:1) (rxn08821), EC 3.1.1.5
   H2O + 2-hexadec-9-enoyl-sn-glycerol 3-phosphate -> H+ + Glycerol-3-phosphate + hexadecenoate  (cytosol)

378. Phospholipase A2 (phosphatidate, n-C16:1) (periplasm) (rxn09148), EC 3.1.1.4
   H2O + 1,2-dihexadec-9-enoyl-sn-glycerol 3-phosphate -> H+ + hexadecenoate + 1-hexadec-9-enoyl-sn-glycerol 3-phosphate  (cytosol)

379. 1-hexadec-7-enoyl-sn-glycerol 3-phosphate O-acyltransferase (n-C16:1) (rxn08087), EC 2.3.1.51
   Hexadecenoyl-ACP + 1-hexadec-9-enoyl-sn-glycerol 3-phosphate -> ACP + 1,2-dihexadec-9-enoyl-sn-glycerol 3-phosphate  (cytosol)

380. Lysophospholipase L1 (2-acylglycerophosphotidate, n-C16:1) (periplasm) (rxn08800), EC 3.1.1.5
   H2O + 1-hexadec-9-enoyl-sn-glycerol 3-phosphate -> H+ + Glycerol-3-phosphate + hexadecenoate  (cytosol)

381. diacylglycerol kinase (n-C18:0) (rxn08299), EC 2.7.1.107
   ATP + 1,2-Diacyl-sn-glycerol dioctadecanoyl -> ADP + 1,2-dioctadecanoyl-sn-glycerol 3-phosphate  (cytosol)

382. diacylglycerol kinase (n-C18:1) (rxn08300), EC 2.7.1.107
   ATP + 1,2-Diacyl-sn-glycerol dioctadec-11-enoyl -> ADP + 1,2-dioctadec-11-enoyl-sn-glycerol 3-phosphate  (cytosol)

383. 3-hydroxyacyl-CoA dehydratase (3-hydroxyoctadecanoyl-CoA) (rxn08413), EC 4.2.1.17
   H2O + (2E)-Octadecenoyl-CoA -> (S)-3-Hydroxyoctadecanoyl-CoA  (cytosol)

384. fatty-acyl-ACP hydrolase (rxn08435), EC 3.1.2.14
   H2O + Tetradecenoyl-ACP -> H+ + ACP + tetradecenoate  (cytosol)

385. fatty-acyl-ACP hydrolase (rxn08437), EC 3.1.2.14
   H2O + Hexadecenoyl-ACP -> H+ + ACP + hexadecenoate  (cytosol)

386. fatty-acid-CoA ligase (decanoate transport via vectoral Co-A coupling) (rxn08448), EC 6.2.1.3
   ATP + CoA + H+ + Decanoate -> PPi + AMP + Decanoyl-CoA  (cytosol)

387. fatty-acid-CoA ligase (hexanoate transport via vectoral Co-A coupling) (rxn08456), EC 6.2.1.3
   ATP + CoA + H+ + Hexanoate -> PPi + AMP + Hexanoyl-CoA  (cytosol)

388. fatty-acid-CoA ligase (octanoate transport via vectoral Co-A coupling) (rxn08457), EC 6.2.1.3
   ATP + CoA + H+ + octanoate -> PPi + AMP + Octanoyl-CoA  (cytosol)

389. Lysyl-tRNA synthetase (rxn08857), EC 6.1.1.6
   ATP + L-Lysine + H+ + tRNA(Lys) -> PPi + AMP + L-Lysine-tRNA (Lys)  (cytosol)

390. murein L,D-carboxypeptidase (murein5px4p) (periplasm) (rxn08926), EC 3.4.17.13
   H2O + two disacharide linked murein units, pentapeptide crosslinked tetrapeptide (A2pm->D-ala) (middle of chain) <-> Ala-Ala + two disacharide linked murein units, tripeptide crosslinked tetrapeptide (A2pm->D-ala) (middle of chain)  (cytosol)

391. murein L,D-carboxypeptidase (murein5p5p) (periplasm) (rxn08928), EC 3.4.17.13
   H2O + two linked disacharide pentapeptide murein units (uncrosslinked, middle of chain) <-> Ala-Ala + two linked disacharide pentapeptide and tripeptide murein units (uncrosslinked, middle of chain)  (cytosol)

392. murein L,D-carboxypeptidase (murein5px3p) (periplasm) (rxn08930), EC 3.4.17.13
   H2O + two disacharide linked murein units, pentapeptide corsslinked tripeptide (A2pm->A2pm) (middle of chain) <-> Ala-Ala + two disacharide linked murein units, tripeptide crosslinked tripeptide (A2pm->A2pm) (middle of chain)  (cytosol)

393. 5'-nucleotidase (dIMP) (rxn09010), EC 3.1.3.5
   H2O + dIMP -> Phosphate + H+ + Deoxyinosine  (cytosol)

394. Nucleoside triphosphate tripolyhydrolase (rxn09016), EC 3.1.5.1
   H2O + GTP -> H+ + Guanosine + Triphosphate  (cytosol)

395. UDP-N-acetyl-D-glucosamine pyrophosphohydrolase (periplasm) (rxn09341), EC 3.6.1.45
   H2O + UDP-N-acetylglucosamine -> UMP + N-Acetyl-D-glucosamine1-phosphate  (cytosol)

396. N-acetyl-D-glucosamine 1-phosphatase (periplasm) (rxn08038), EC 3.1.3.10
   H2O + N-Acetyl-D-glucosamine1-phosphate -> Phosphate + H+ + N-Acetyl-D-glucosamine  (cytosol)

397. ATP:N-acetyl-D-glucosamine 1-phosphotransferase (rxn13990), EC 2.7.1.162
   ATP + N-Acetyl-D-glucosamine <-> ADP + N-Acetyl-D-glucosamine1-phosphate  (cytosol)

398. UDPgalactose pyrophosphohydrolase (rxn09348), EC 3.6.1.45
   H2O + UDP-galactose -> UMP + D-Galactose 1-phosphate  (cytosol)

399. D-galactose 1-phosphatase (rxn08571), EC 3.1.3.10
   H2O + D-Galactose 1-phosphate -> Phosphate + H+ + Galactose  (cytosol)

400. UDP-D-glucuronate pyrophosphohydrolase (periplasm) (rxn09355), EC 3.6.1.45
   H2O + UDPglucuronate -> UMP + D-Glucuronate 1-phosphate  (cytosol)

401. L-sorbitol dehydrogenase (L-sorbose-producing) (rxn09395), EC 1.1.1.14
   NADH + H+ + L-Sorbose -> NAD + D-Gulitol  (cytosol)

402. 1,4-alpha-glucan branching enzyme (rxn09399), EC 2.4.1.18
   Amylose <-> Glycogen  (cytosol)

403. cpd00155 phosphorylase (rxn05740), EC 2.4.1.1
   Phosphate + H+ + Glycogen <-> Glucose-1-phosphate + glycogen(n-1)  (cytosol)

404. glycogen phosphorylase (rxn10363), EC 2.4.1.1
   Phosphate + H+ + branching glycogen <-> Glucose-1-phosphate + glycogen(n-1)branch  (cytosol)

405. glycogen synthase (ADPGlc) (rxn08615), EC 2.4.1.21
   ADPglucose + glycogen(n-1) <-> ADP + Glycogen  (cytosol)

406. 1,4-alpha-glucan branching enzyme (glycogen -> bglycogen) (rxn08605), EC 2.4.1.18
   Glycogen <-> branching glycogen  (cytosol)

407. glycogen synthase (UDPGlc) (rxn09398), EC 2.4.1.11
   UDP-glucose + glycogen(n-1) <-> UDP + Glycogen  (cytosol)

408. fatty-acid--CoA ligase (n-C26:0), peroxisomal (rxn09445), EC 6.2.1.3
   ATP + CoA + H+ + hexacosanoate -> PPi + AMP + Hexacosanoyl-CoA  (cytosol)

409. fatty-acid--CoA ligase (n-C24:0), peroxisomal (rxn09446), EC 6.2.1.3
   ATP + CoA + H+ + tetracosanoate -> PPi + AMP + Lignoceroyl-CoA  (cytosol)

410. fatty-acyl-ACP hydrolase (rxn09454), EC 3.1.2.14
   H2O + Octadecynoyl-ACP -> H+ + ACP + octadecynoate  (cytosol)

411. fatty-acid--CoA ligase (octadecynoate) (rxn09447), EC 6.2.1.3
   ATP + CoA + H+ + octadecynoate -> PPi + AMP + Octadecynoyl-CoA  (cytosol)

412. fatty-acyl-ACP hydrolase (rxn09455), EC 3.1.2.14
   H2O + Octadecenoyl-ACP -> H+ + ACP + octadecenoate  (cytosol)

413. 3-hydroxyacyl-CoA dehydratase (3-hydroxyhexacosyl-CoA), peroxisomal (rxn09473), EC 4.2.1.17
   H2O + trans-Hexacos-2-enoyl-CoA <-> (S)-3-Hydroxyhexacosyl-CoA  (cytosol)

414. NADH dehydrogenase, mitochondrial (rxn09523), EC 1.6.99.3
   NADH + H+ + Ubiquinone-6 -> NAD + Ubiquinol-6  (cytosol)

415. biotin synthase (rxn09531), EC 2.8.1.6
   S + Dethiobiotin -> 2 H+ + BIOT  (cytosol)

416. mevalonate kinase (gtp) (rxn09615), EC 2.7.1.36
   GTP + Mevalonic acid -> GDP + 5-phosphomevalonate  (cytosol)

417. 4-amino-5-hydroxymethyl-2-methylpyrimidine synthetase (rxn09633)
   AIR -> Phosphate + Glycolaldehyde + Toxopyrimidine  (cytosol)

418. cytosine 5-methyltransferase (rxn09888), EC 2.1.1.37
   S-Adenosyl-L-methionine + Cytosine -> S-Adenosyl-homocysteine + H+ + 5-Methylcytosine  (cytosol)

419. alpha-amylase (rxn09952), EC 3.2.1.1
   Starch <-> Dextrin  (cytosol)

420. alpha-N-arabinofuranosidase (rxn09988), EC 3.2.1.55
   2 H2O + Arabinan <-> 3 L-Arabinose  (cytosol)

421. xylan 1,4-beta-xylosidase (rxn09995), EC 3.2.1.37
   H2O + 1,4-beta-D-Xylan <-> Xylose  (cytosol)

422. fatty-acid--CoA ligase (Iso-C16:1) (rxn10019), EC 6.2.1.3
   ATP + CoA + Fatty acid (Iso-C16:1) -> PPi + AMP + Iso-C16:1 CoA  (cytosol)

423. fatty-acid--CoA ligase (anteiso-C17:1) (rxn10020), EC 6.2.1.3
   ATP + CoA + Fatty acid (Anteiso-C17:1) -> PPi + AMP + Anteiso-C17:1 CoA  (cytosol)

424. fatty-acid--CoA ligase (Iso-C17:1) (rxn10021), EC 6.2.1.3
   ATP + CoA + Fatty acid (Iso-C17:1) -> PPi + AMP + Iso-C17:1 CoA  (cytosol)

425. dCMP deaminase (CMP) (rxn10054), EC 3.5.4.12
   H2O + CMP + H+ -> NH3 + UMP  (cytosol)

426. NAD kinase (GTP) (rxn10056), EC 2.7.1.23
   NAD + GTP -> NADP + GDP  (cytosol)

427. NAD kinase (dGTP) (rxn10058), EC 2.7.1.23
   NAD + dGTP -> NADP + dGDP  (cytosol)

428. NAD kinase (dTTP) (rxn10060), EC 2.7.1.23
   NAD + TTP -> NADP + dTDP  (cytosol)

429. cob(I)alamin adenosyltransferase (rxn10091), EC 2.5.1.17
   H2O + ATP + Cbl <-> Phosphate + PPi + Calomide  (cytosol)

430. Phosphatidylglycerol phosphate phosphatase (Ecoli) (rxn10107), EC 3.1.3.27
   H2O + Phosphatidylglycerophosphate -> Phosphate + H+ + Phospatidylglycerol (Ecoli)  (cytosol)

431. Phosphatidylserine syntase (Ecoli) (rxn10111), EC 2.7.8.8
   L-Serine + CDP-diacylglycerol -> CMP + phosphatidylserine (Ecoli)  (cytosol)

432. Phosphatidylserine decarboxylase (Ecoli) (rxn10110), EC 4.1.1.65
   H+ + phosphatidylserine (Ecoli) -> CO2 + Phosphatidylethanolamine (Ecoli)  (cytosol)

433. CDP-glycerol:poly(glycerophosphate) glycerophosphotransferase (rxn10192), EC 2.7.8.12
   45 CDPglycerol + N-Acetyl-beta-D-mannosaminyl-1,4-N-acetyl-D- glucosaminyldiphosphoundecaprenol -> 45 CMP + Prenol-45n teichoic acid  (cytosol)

434. Poly(glycerol-phosphate) alpha-glucosyltransferase (rxn10193), EC 2.4.1.52
   45 UDP-glucose + Prenol-45n teichoic acid -> 45 UDP + Prenol-45n teichoic acid-glucose substituted  (cytosol)

435. Teichoic acid (unsubstituted) export (rxn10194), EC 3.6.3.40
   Prenol-45n teichoic acid + Peptidoglycan polymer (n-1 subunits) -> Undecaprenylphosphate + glycerol teichoic acid (n=45), linked, unsubstituted  (cytosol)

436. Teichoic acid (D-alanine substituted) export (rxn10196), EC 3.6.3.40
   Prenol-45n teichoic acid-alanine substituted + Peptidoglycan polymer (n-1 subunits) -> Undecaprenylphosphate + glycerol teichoic acid (n=45), linked, D-ala substituted  (cytosol)

437. isoheptadecanoyl-phosphatidylserine decarboxylase (rxn10232), EC 4.1.1.65
   CO2 + Diisoheptadecanoylphosphatidylethanolamine -> 2 H+ + Diisoheptadecanoylphosphatidylserine  (cytosol)

438. anteisoheptadecanoyl-phosphatidylserine decarboxylase (rxn10233), EC 4.1.1.65
   CO2 + Dianteisoheptadecanoylphosphatidylethanolamine -> 2 H+ + Dianteisoheptadecanoylphosphatidylserine  (cytosol)

439. isotetradecanoyl-phosphatidylserine decarboxylase (rxn10234), EC 4.1.1.65
   CO2 + Diisotetradecanoylphosphatidylethanolamine -> 2 H+ + Diisotetradecanoylphosphatidylserine  (cytosol)

440. isopentadecanoyl-phosphatidylserine decarboxylase (rxn10235), EC 4.1.1.65
   CO2 + Diisopentadecanoylphosphatidylethanolamine -> 2 H+ + Diisopentadecanoylphosphatidylserine  (cytosol)

441. anteisopentadecanoyl-phosphatidylserine decarboxylase (rxn10236), EC 4.1.1.65
   CO2 + Dianteisopentadecanoylphosphatidylethanolamine -> 2 H+ + Dianteisopentadecanoylphosphatidylserine  (cytosol)

442. isohexadecanoyl-phosphatidylserine decarboxylase (rxn10237), EC 4.1.1.65
   CO2 + Diisohexadecanoylphosphatidylethanolamine -> 2 H+ + Diisohexadecanoylphosphatidylserine  (cytosol)

443. isoheptadecanoyl-Diacylglycerol kinase (rxn10253), EC 2.7.1.107
   ATP + 1,2-Diisoheptadecanoyl-sn-glycerol -> ADP + 1,2-diisoheptadecanoyl-sn-glycerol 3-phosphate  (cytosol)

444. anteisoheptadecanoyl-Diacylglycerol kinase (rxn10254), EC 2.7.1.107
   ATP + 1,2-Dianteisoheptadecanoyl-sn-glycerol -> ADP + 1,2-dianteisoheptadecanoyl-sn-glycerol 3-phosphate  (cytosol)

445. isotetradecanoyl-Diacylglycerol kinase (rxn10255), EC 2.7.1.107
   ATP + 1,2-Diisotetradecanoyl-sn-glycerol -> ADP + 1,2-diisotetradecanoyl-sn-glycerol 3-phosphate  (cytosol)

446. isopentadecanoyl-Diacylglycerol kinase (rxn10256), EC 2.7.1.107
   ATP + 1,2-Diisopentadecanoyl-sn-glycerol -> ADP + 1,2-diisopentadecanoyl-sn-glycerol 3-phosphate  (cytosol)

447. anteisopentadecanoyl-Diacylglycerol kinase (rxn10257), EC 2.7.1.107
   ATP + 1,2-Dianteisopentadecanoyl-sn-glycerol -> ADP + 1,2-dianteisopentadecanoyl-sn-glycerol 3-phosphate  (cytosol)

448. isohexadecanoyl-Diacylglycerol kinase (rxn10258), EC 2.7.1.107
   ATP + 1,2-Diisohexadecanoyl-sn-glycerol -> ADP + 1,2-diisohexadecanoyl-sn-glycerol 3-phosphate  (cytosol)

449. palmitoyl-lipoteichoic acid synthesis (n=24), linked, unsubstituted (rxn10289), EC 2.7.8.12
   24 CDPglycerol + Diglucosyl-1,2 dipalmitoylglycerol -> 24 CMP + Palmitoyllipoteichoic acid (n=24), linked, unsubstituted  (cytosol)

450. palmitoyl-lipoteichoic acid synthesis (n=24), linked, glucose substituted (rxn10298), EC 2.4.1.52
   24 UDP-glucose + Palmitoyllipoteichoic acid (n=24), linked, unsubstituted -> 24 UDP + Palmitoyllipoteichoic acid (n=24), linked, glucose substituted  (cytosol)

451. myristoyl-lipoteichoic acid synthesis (n=24), linked, unsubstituted (rxn10290), EC 2.7.8.12
   24 CDPglycerol + Diglucosyl-1,2 dimyristoylglycerol -> 24 CMP + Myristoyllipoteichoic acid (n=24), linked, unsubstituted  (cytosol)

452. myristoyl-lipoteichoic acid synthesis (n=24), linked, glucose substituted (rxn10299), EC 2.4.1.52
   24 UDP-glucose + Myristoyllipoteichoic acid (n=24), linked, unsubstituted -> 24 UDP + Myristoyllipoteichoic acid (n=24), linked, glucose substituted  (cytosol)

453. stearoyl-lipoteichoic acid synthesis (n=24), linked, unsubstituted (rxn10291), EC 2.7.8.12
   24 CDPglycerol + Diglucosyl-1,2 distearoylglycerol -> 24 CMP + Stearoyllipoteichoic acid (n=24), linked, unsubstituted  (cytosol)

454. stearoyl-lipoteichoic acid synthesis (n=24), linked, glucose substituted (rxn10300), EC 2.4.1.52
   24 UDP-glucose + Stearoyllipoteichoic acid (n=24), linked, unsubstituted -> 24 UDP + Stearoyllipoteichoic acid (n=24), linked, glucose substituted  (cytosol)

455. isoheptadecanoyl-lipoteichoic acid synthesis (n=24), linked, unsubstituted (rxn10292), EC 2.7.8.12
   24 CDPglycerol + Diglucosyl-1,2 diisoheptadecanoylglycerol -> 24 CMP + Isoheptadecanoyllipoteichoic acid (n=24), linked, unsubstituted  (cytosol)

456. isoheptadecanoyl-lipoteichoic acid synthesis (n=24), linked, glucose substituted (rxn10301), EC 2.4.1.52
   24 UDP-glucose + Isoheptadecanoyllipoteichoic acid (n=24), linked, unsubstituted -> 24 UDP + Isoheptadecanoyllipoteichoic acid (n=24), linked, glucose substituted  (cytosol)

457. anteisoheptadecanoyl-lipoteichoic acid synthesis (n=24), linked, unsubstituted (rxn10293), EC 2.7.8.12
   24 CDPglycerol + Diglucosyl-1,2 dianteisoheptadecanoylglycerol -> 24 CMP + Anteisoheptadecanoyllipoteichoic acid (n=24), linked, unsubstituted  (cytosol)

458. anteisoheptadecanoyl-lipoteichoic acid synthesis (n=24), linked, glucose substituted (rxn10302), EC 2.4.1.52
   24 UDP-glucose + Anteisoheptadecanoyllipoteichoic acid (n=24), linked, unsubstituted -> 24 UDP + Anteisoheptadecanoyllipoteichoic acid (n=24), linked, glucose substituted  (cytosol)

459. isotetradecanoyl-lipoteichoic acid synthesis (n=24), linked, unsubstituted (rxn10294), EC 2.7.8.12
   24 CDPglycerol + Diglucosyl-1,2 diisotetradecanoylglycerol -> 24 CMP + Isotetradecanoyllipoteichoic acid (n=24), linked, unsubstituted  (cytosol)

460. isotetradecanoyl-lipoteichoic acid synthesis (n=24), linked, glucose substituted (rxn10303), EC 2.4.1.52
   24 UDP-glucose + Isotetradecanoyllipoteichoic acid (n=24), linked, unsubstituted -> 24 UDP + Isotetradecanoyllipoteichoic acid (n=24), linked, glucose substituted  (cytosol)

461. isopentadecanoyl-lipoteichoic acid synthesis (n=24), linked, unsubstituted (rxn10295), EC 2.7.8.12
   24 CDPglycerol + Diglucosyl-1,2 diisopentadecanoylglycerol -> 24 CMP + Isopentadecanoyllipoteichoic acid (n=24), linked, unsubstituted  (cytosol)

462. isopentadecanoyl-lipoteichoic acid synthesis (n=24), linked, glucose substituted (rxn10304), EC 2.4.1.52
   24 UDP-glucose + Isopentadecanoyllipoteichoic acid (n=24), linked, unsubstituted -> 24 UDP + Isopentadecanoyllipoteichoic acid (n=24), linked, glucose substituted  (cytosol)

463. anteisopentadecanoyl-lipoteichoic acid synthesis (n=24), linked, unsubstituted (rxn10296), EC 2.7.8.12
   24 CDPglycerol + Diglucosyl-1,2 dianteisopentadecanoylglycerol -> 24 CMP + Anteisopentadecanoyllipoteichoic acid (n=24), linked, unsubstituted  (cytosol)

464. anteisopentadecanoyl-lipoteichoic acid synthesis (n=24), linked, glucose substituted (rxn10305), EC 2.4.1.52
   24 UDP-glucose + Anteisopentadecanoyllipoteichoic acid (n=24), linked, unsubstituted -> 24 UDP + Anteisopentadecanoyllipoteichoic acid (n=24), linked, glucose substituted  (cytosol)

465. isohexadecanoyl-lipoteichoic acid synthesis (n=24), linked, unsubstituted (rxn10297), EC 2.7.8.12
   24 CDPglycerol + Diglucosyl-1,2 diisohexadecanoylglycerol -> 24 CMP + Isohexadecanoyllipoteichoic acid (n=24), linked, unsubstituted  (cytosol)

466. isohexadecanoyl-lipoteichoic acid synthesis (n=24), linked, glucose substituted (rxn10306), EC 2.4.1.52
   24 UDP-glucose + Isohexadecanoyllipoteichoic acid (n=24), linked, unsubstituted -> 24 UDP + Isohexadecanoyllipoteichoic acid (n=24), linked, glucose substituted  (cytosol)

467. fatty-acid--CoA ligase (Iso-C14:0) (rxn10404), EC 6.2.1.3
   ATP + CoA + H+ + fa1 -> PPi + AMP + Iso-C14:0 CoA  (cytosol)

468. fatty-acid--CoA ligase (anteiso-C15:0) (rxn10405), EC 6.2.1.3
   ATP + CoA + H+ + fa4 -> PPi + AMP + Anteiso-C15:0 CoA  (cytosol)

469. fatty-acid--CoA ligase (Iso-C15:0) (rxn10406), EC 6.2.1.3
   ATP + CoA + H+ + fa3 -> PPi + AMP + Iso-C15:0 CoA  (cytosol)

470. fatty-acid--CoA ligase (Iso-C16:0) (rxn10407), EC 6.2.1.3
   ATP + CoA + H+ + fa6 -> PPi + AMP + Iso-C16:0 CoA  (cytosol)

471. fatty-acid--CoA ligase (anteiso-C17:0) (rxn10408), EC 6.2.1.3
   ATP + CoA + H+ + fa12 -> PPi + AMP + Anteiso-C17:0 CoA  (cytosol)

472. fatty-acid--CoA ligase (Iso-C17:0) (rxn10409), EC 6.2.1.3
   ATP + CoA + H+ + fa11 -> PPi + AMP + Iso-C17:0 CoA  (cytosol)

473. S-Adenosyl-L-methionine:tRNA (guanine-N1-)-methyltransferase (rxn11548), EC 2.1.1.31
   S-Adenosyl-L-methionine + tRNA guanine -> S-Adenosyl-homocysteine + H+ + tRNA containing N1-methylguanine  (cytosol)

474. S-Adenosyl-L-methionine:tRNA (guanine-N7-)-methyltransferase (rxn11550), EC 2.1.1.33
   S-Adenosyl-L-methionine + tRNA guanine -> S-Adenosyl-homocysteine + tRNA containing N7-methylguanine  (cytosol)

475. S-Adenosyl-L-methionine:tRNA (guanosine-2'-O-)-methyltransferase (rxn11564), EC 2.1.1.34
   S-Adenosyl-L-methionine + tRNA guanine -> S-Adenosyl-homocysteine + H+ + tRNA containing 2'-O-methylguanosine  (cytosol)

476. rxn11599, EC 3.5.2.6
   H2O + Penicillin G -> H+ + Benzylpenicilloic acid  (cytosol)

477. 4-(phosphonooxy)threonine:NAD oxidoreductase (rxn11663), EC 1.1.1.262
   NAD + 4-(Phosphonooxy)-threonine <-> NADH + CO2 + 3-Amino-2-oxopropyl phosphate  (cytosol)

478. Plasmenylcholine 2-acylhydrolase (rxn11977), EC 3.1.1.4
   H2O + Plasmenylcholine -> Carboxylic acid + H+ + 1-Alkenylglycerophosphocholine  (cytosol)

479. ferrochelatase (rxn12218)
   Fe2+ + Protoporphyrin <-> Heme + 2 H+  (cytosol)

480. adenine phosphoribosyltransferase (rxn12778), EC 2.4.2.7
   PPi + AICAR <-> PRPP + C04051  (cytosol)

481. 3-Hydroxybutyryl-CoA-hydratase (rxn13420)
   H2O + Crotonyl-CoA <-> 3-Hydroxybutyryl-CoA  (cytosol)

482. 3-Hydroxybutyryl-CoA-reductase (rxn13421)
   NAD + 3-Hydroxybutyryl-CoA <-> NADH + H+ + Acetoacetyl-CoA  (cytosol)

483. ferredoxin-NADP reductase (rxn13705), EC 1.18.1.2
   NADP + H+ + ferrodoxin (reduced form 4:2) <-> NADPH + ferrodoxin (oxidized form 4:2)  (cytosol)

484. NADH dehydrogenase (methylmenaquinone7 & no proton) (rxn13728), EC 1.6.99.3
   NADH + H+ + methylmenaquinone 7 -> NAD + methymenaquinol 7  (cytosol)

485. Spermidine dehydrogenase (rxn13906)
   4-Aminobutanal + 1,3-Propanediamine + FADH2 -> H2O + FAD + Spermidine  (cytosol)

486. Peptidoglycan subunit synthesis (rxn13936)
   2 Undecaprenyl-diphospho-N-acetylmuramoyl--N-acetylglucosamine-L-ala-D-glu-meso-2-6-diaminopimeloyl-D-ala-D-ala -> 2 H+ + 2 Bactoprenyl diphosphate + two linked disacharide pentapeptide murein units (uncrosslinked, middle of chain)  (cytosol)

487. ATP:N-acetyl-D-hexosamine 1-phosphotransferase (rxn14093), EC 2.7.1.162
   ATP + N-Acetyl-D-hexosamine <-> ADP + N-Acetyl-alpha-D-hexosamine 1-phosphate  (cytosol)

488. [enzyme]-S-sulfanylcysteine:tRNA-uridine sulfurtransferase(ATP-hydrolysing) (rxn14132), EC 2.8.1.4
   ATP + tRNA uridine + C15812 <-> PPi + AMP + C15811 + tRNA containing s2U  (cytosol)

489. D-gluconate:NADP+ 2-oxidoreductase (rxn14160), EC 1.1.1.215
   NADPH + H+ + 2-Keto-D-gluconic acid -> NADP + GLCN  (cytosol)